# Oropetium_20150105_20800 targets

Organism: Oropetium thomaeum
Source: PlantRegMap
Method: promoter motif matches that lie in conserved elements or pass the FunTFBS conservation filter

Targets with a functional binding site (FunTFBS) (6):
Oropetium_20150105_20154, Oropetium_20150105_18219, Oropetium_20150105_14682, Oropetium_20150105_24808, Oropetium_20150105_25589, Oropetium_20150105_20715

Targets with a motif in a conserved element (35):
Oropetium_20150105_04941, Oropetium_20150105_13546, Oropetium_20150105_00857, Oropetium_20150105_17300, Oropetium_20150105_20162, Oropetium_20150105_14064, Oropetium_20150105_04758, Oropetium_20150105_07555, Oropetium_20150105_05722, Oropetium_20150105_28077, Oropetium_20150105_04155, Oropetium_20150105_10941, Oropetium_20150105_06200, Oropetium_20150105_08409, Oropetium_20150105_06942, Oropetium_20150105_23258, Oropetium_20150105_11796, Oropetium_20150105_10157, Oropetium_20150105_22552, Oropetium_20150105_14460, Oropetium_20150105_12248, Oropetium_20150105_06949, Oropetium_20150105_22392, Oropetium_20150105_18716, Oropetium_20150105_19377,
Oropetium_20150105_09516, Oropetium_20150105_04940, Oropetium_20150105_25494, Oropetium_20150105_25074, Oropetium_20150105_21455, Oropetium_20150105_10654, Oropetium_20150105_16635, Oropetium_20150105_16137, Oropetium_20150105_27904, Oropetium_20150105_02274
